Organism: Vaccinium macrocarpon
Source: MapMan bin assignment (PLAZA 5.0)

Genes assigned to this bin (4):
vmacro14116, vmacro23242, vmacro23243, vmacro08009

MapMan bin: Vesicle trafficking > post-Golgi trafficking > target membrane fusion > membrane fusion complexes > Qb-type SNARE components > NPSN-group component
Identifier: 22.3.5.1.2.4
Parent bin: Vesicle trafficking > post-Golgi trafficking > target membrane fusion > membrane fusion complexes > Qb-type SNARE components
